Transport, extracellular in Turicibacter sanguinis ERR1022367
Subsystem of AGORA2 Turicibacter sanguinis ERR1022367, a genome-scale metabolic model of Turicibacter sanguinis ERR1022367, version 2.01. It holds 108 reactions and 94 genes.

reaction | equation | compartment | EC | gene rule | PMID
1,2 diacylglycerol transport (extracellular to cytoplasm, n-C18:0) | 1,2-Diacyl-sn-glycerol (dioctadecanoyl, n-C18:0) [extracellular space] => 1,2-Diacyl-sn-glycerol (dioctadecanoyl, n-C18:0) [cytosol] | several | - | - | -
meso-2,6-Diaminoheptanedioate transport via proton symport, reversible | meso-2,6-Diaminoheptanedioate [extracellular space] + proton [extracellular space] <=> meso-2,6-Diaminoheptanedioate [cytosol] + proton [cytosol] | several | - | - | -
Acetaldehyde Reversible Transport | Acetaldehyde [extracellular space] <=> Acetaldehyde [cytosol] | several | - | - | -
N-Acetyl-D-glucosamine transport via PEP:Pyr PTS | N-acetyl-D-glucosamine [extracellular space] + Phosphoenolpyruvate [cytosol] => N-acetyl-D-glucosamine 6-phosphate(2-) [cytosol] + Pyruvate [cytosol] | several | 2.7.1.69 | unknown genes and ERR1022367.contigs.RAST.CDS.1239 | -
acetate transporter | Acetate [extracellular space] <=> Acetate [cytosol] | several | - | - | -
Transport of S-adenosyl-L-homocysteine, secretion | S-Adenosyl-L-homocysteine [cytosol] => S-Adenosyl-L-homocysteine [extracellular space] | several | - | - | -
2-oxoglutarate reversible transport via symport | 2-Oxoglutarate [extracellular space] + proton [extracellular space] <=> 2-Oxoglutarate [cytosol] + proton [cytosol] | several | - | - | -
L-alanyl-L-aspartate transport via ABC system | L-alanyl-L-aspartate [extracellular space] + ATP [cytosol] + Water [cytosol] => ADP [cytosol] + L-alanyl-L-aspartate [cytosol] + proton [cytosol] + hydrogenphosphate [cytosol] | several | - | (ERR1022367.contigs.RAST.CDS.494 or ERR1022367.contigs.RAST.CDS.2122 or ERR1022367.contigs.RAST.CDS.2089) or (ERR1022367.contigs.RAST.CDS.2091 or ERR1022367.contigs.RAST.CDS.492 or ERR1022367.contigs.RAST.CDS.2124) or (ERR1022367.contigs.RAST.CDS.493 or ERR1022367.contigs.RAST.CDS.2123 or ERR1022367.contigs.RAST.CDS.2090) or (ERR1022367.contigs.RAST.CDS.490 or ERR1022367.contigs.RAST.CDS.1623 or ERR1022367.contigs.RAST.CDS.2093 or ERR1022367.contigs.RAST.CDS.2126) | -
L-alanyl-L-glutamine transport via ABC system | L-alanyl-L-glutamine [extracellular space] + ATP [cytosol] + Water [cytosol] => ADP [cytosol] + L-alanyl-L-glutamine [cytosol] + proton [cytosol] + hydrogenphosphate [cytosol] | several | - | (ERR1022367.contigs.RAST.CDS.2122 or ERR1022367.contigs.RAST.CDS.494 or ERR1022367.contigs.RAST.CDS.2089) or (ERR1022367.contigs.RAST.CDS.492 or ERR1022367.contigs.RAST.CDS.2091 or ERR1022367.contigs.RAST.CDS.2124) or (ERR1022367.contigs.RAST.CDS.2090 or ERR1022367.contigs.RAST.CDS.493 or ERR1022367.contigs.RAST.CDS.2123) or (ERR1022367.contigs.RAST.CDS.1623 or ERR1022367.contigs.RAST.CDS.2093 or ERR1022367.contigs.RAST.CDS.490 or ERR1022367.contigs.RAST.CDS.2126) | -
L-alanyl-L-glutamate transport via ABC system | L-alanyl-L-glutamate [extracellular space] + ATP [cytosol] + Water [cytosol] => ADP [cytosol] + L-alanyl-L-glutamate [cytosol] + proton [cytosol] + hydrogenphosphate [cytosol] | several | - | (ERR1022367.contigs.RAST.CDS.2122 or ERR1022367.contigs.RAST.CDS.494 or ERR1022367.contigs.RAST.CDS.2089) or (ERR1022367.contigs.RAST.CDS.492 or ERR1022367.contigs.RAST.CDS.2091 or ERR1022367.contigs.RAST.CDS.2124) or (ERR1022367.contigs.RAST.CDS.493 or ERR1022367.contigs.RAST.CDS.2123 or ERR1022367.contigs.RAST.CDS.2090) or (ERR1022367.contigs.RAST.CDS.2126 or ERR1022367.contigs.RAST.CDS.2093 or ERR1022367.contigs.RAST.CDS.1623 or ERR1022367.contigs.RAST.CDS.490) | -
L-alanylglycine transport via ABC system | L-alanylglycine [extracellular space] + ATP [cytosol] + Water [cytosol] => ADP [cytosol] + L-alanylglycine [cytosol] + proton [cytosol] + hydrogenphosphate [cytosol] | several | - | (ERR1022367.contigs.RAST.CDS.2122 or ERR1022367.contigs.RAST.CDS.494 or ERR1022367.contigs.RAST.CDS.2089) or (ERR1022367.contigs.RAST.CDS.492 or ERR1022367.contigs.RAST.CDS.2091 or ERR1022367.contigs.RAST.CDS.2124) or (ERR1022367.contigs.RAST.CDS.2090 or ERR1022367.contigs.RAST.CDS.2123 or ERR1022367.contigs.RAST.CDS.493) or (ERR1022367.contigs.RAST.CDS.490 or ERR1022367.contigs.RAST.CDS.1623 or ERR1022367.contigs.RAST.CDS.2093 or ERR1022367.contigs.RAST.CDS.2126) | -
L-alanyl-L-histidine transport via ABC system | L-alanyl-L-histidine [extracellular space] + ATP [cytosol] + Water [cytosol] => ADP [cytosol] + L-alanyl-L-histidine [cytosol] + proton [cytosol] + hydrogenphosphate [cytosol] | several | - | (ERR1022367.contigs.RAST.CDS.494 or ERR1022367.contigs.RAST.CDS.2122 or ERR1022367.contigs.RAST.CDS.2089) or (ERR1022367.contigs.RAST.CDS.2091 or ERR1022367.contigs.RAST.CDS.492 or ERR1022367.contigs.RAST.CDS.2124) or (ERR1022367.contigs.RAST.CDS.2090 or ERR1022367.contigs.RAST.CDS.493 or ERR1022367.contigs.RAST.CDS.2123) or (ERR1022367.contigs.RAST.CDS.1623 or ERR1022367.contigs.RAST.CDS.2093 or ERR1022367.contigs.RAST.CDS.490 or ERR1022367.contigs.RAST.CDS.2126) | -
L-alanyl-L-leucine transport via ABC system | L-alanyl-L-leucine [extracellular space] + ATP [cytosol] + Water [cytosol] => ADP [cytosol] + L-alanyl-L-leucine [cytosol] + proton [cytosol] + hydrogenphosphate [cytosol] | several | - | (ERR1022367.contigs.RAST.CDS.2089 or ERR1022367.contigs.RAST.CDS.2122 or ERR1022367.contigs.RAST.CDS.494) or (ERR1022367.contigs.RAST.CDS.492 or ERR1022367.contigs.RAST.CDS.2091 or ERR1022367.contigs.RAST.CDS.2124) or (ERR1022367.contigs.RAST.CDS.2090 or ERR1022367.contigs.RAST.CDS.2123 or ERR1022367.contigs.RAST.CDS.493) or (ERR1022367.contigs.RAST.CDS.2126 or ERR1022367.contigs.RAST.CDS.2093 or ERR1022367.contigs.RAST.CDS.1623 or ERR1022367.contigs.RAST.CDS.490) | -
L-alanyl-L-threonine transport via ABC system | L-alanyl-L-threonine [extracellular space] + ATP [cytosol] + Water [cytosol] => ADP [cytosol] + L-alanyl-L-threonine [cytosol] + proton [cytosol] + hydrogenphosphate [cytosol] | several | - | (ERR1022367.contigs.RAST.CDS.2122 or ERR1022367.contigs.RAST.CDS.494 or ERR1022367.contigs.RAST.CDS.2089) or (ERR1022367.contigs.RAST.CDS.2124 or ERR1022367.contigs.RAST.CDS.492 or ERR1022367.contigs.RAST.CDS.2091) or (ERR1022367.contigs.RAST.CDS.2090 or ERR1022367.contigs.RAST.CDS.493 or ERR1022367.contigs.RAST.CDS.2123) or (ERR1022367.contigs.RAST.CDS.490 or ERR1022367.contigs.RAST.CDS.2093 or ERR1022367.contigs.RAST.CDS.1623 or ERR1022367.contigs.RAST.CDS.2126) | -
Alanine-Sodium symporter | L-alanine [extracellular space] + Sodium [extracellular space] <=> L-alanine [cytosol] + Sodium [cytosol] | several | - | ERR1022367.contigs.RAST.CDS.1166 or ERR1022367.contigs.RAST.CDS.1309 | -
arbutin transport via PEP:Pyr PTS | Arbutin [extracellular space] + Phosphoenolpyruvate [cytosol] => Arbutin 6-phosphate [cytosol] + Pyruvate [cytosol] | several | - | (ERR1022367.contigs.RAST.CDS.190 or ERR1022367.contigs.RAST.CDS.611 or ERR1022367.contigs.RAST.CDS.366) and (ERR1022367.contigs.RAST.CDS.190 or ERR1022367.contigs.RAST.CDS.611 or ERR1022367.contigs.RAST.CDS.366) and unknown gene and (ERR1022367.contigs.RAST.CDS.611 or ERR1022367.contigs.RAST.CDS.190 or ERR1022367.contigs.RAST.CDS.366) and ERR1022367.contigs.RAST.CDS.1239 | -
L-arabinose transport via ABC system | L-arabinose [extracellular space] + ATP [cytosol] + Water [cytosol] => ADP [cytosol] + L-arabinose [cytosol] + proton [cytosol] + hydrogenphosphate [cytosol] | several | 3.6.3.17 | ERR1022367.contigs.RAST.CDS.1916 or ERR1022367.contigs.RAST.CDS.505 | -
Transport of (R)-3-hydroxybutanoate [extraorganism-cytosol](passive) | (R)-3-hydroxybutyrate [extracellular space] <=> (R)-3-hydroxybutyrate [cytosol] | several | - | ERR1022367.contigs.RAST.CDS.827 | -
Biotin transport via ABC system | ATP [cytosol] + Biotin [extracellular space] + Water [cytosol] => ADP [cytosol] + Biotin [cytosol] + proton [cytosol] + hydrogenphosphate [cytosol] | several | - | ERR1022367.contigs.RAST.CDS.1029 | -
Calcium transport via proton antiport, irreversible | calcium(2+) [extracellular space] + proton [cytosol] => calcium(2+) [cytosol] + proton [extracellular space] | several | - | - | -
cadmium transport out via ABC system | ATP [cytosol] + Cadmium [cytosol] + Water [cytosol] => ADP [cytosol] + Cadmium [extracellular space] + proton [cytosol] + hydrogenphosphate [cytosol] | several | 3.6.3.3, 3.6.3.46 | ERR1022367.contigs.RAST.CDS.1728 or ERR1022367.contigs.RAST.CDS.1636 or ERR1022367.contigs.RAST.CDS.396 or ERR1022367.contigs.RAST.CDS.1718 or ERR1022367.contigs.RAST.CDS.1148 | -
cellobiose transport via PEPPyr PTS | cellobiose [extracellular space] + Phosphoenolpyruvate [cytosol] => 6-Phospho-beta-D-glucosyl-(1,4)-D-glucose [cytosol] + Pyruvate [cytosol] | several | - | (ERR1022367.contigs.RAST.CDS.580 and ERR1022367.contigs.RAST.CDS.582) or ERR1022367.contigs.RAST.CDS.581 | -
L-cysteinylglycine transport via ABC system | ATP [cytosol] + L-cysteinylglycine [extracellular space] + Water [cytosol] => ADP [cytosol] + L-cysteinylglycine [cytosol] + proton [cytosol] + hydrogenphosphate [cytosol] | several | - | (ERR1022367.contigs.RAST.CDS.494 or ERR1022367.contigs.RAST.CDS.2122 or ERR1022367.contigs.RAST.CDS.2089) or (ERR1022367.contigs.RAST.CDS.2091 or ERR1022367.contigs.RAST.CDS.492 or ERR1022367.contigs.RAST.CDS.2124) or (ERR1022367.contigs.RAST.CDS.493 or ERR1022367.contigs.RAST.CDS.2123 or ERR1022367.contigs.RAST.CDS.2090) or (ERR1022367.contigs.RAST.CDS.490 or ERR1022367.contigs.RAST.CDS.2093 or ERR1022367.contigs.RAST.CDS.1623 or ERR1022367.contigs.RAST.CDS.2126) | -
CO2 Transporter via Diffusion | Carbon dioxide [extracellular space] <=> Carbon dioxide [cytosol] | several | - | - | -
cobalt transport in/out via permease (no H+) | Co2+ [cytosol] <=> Co2+ [extracellular space] | several | - | ERR1022367.contigs.RAST.CDS.1741 | -
ethanol reversible transport via proton symport | Ethanol [extracellular space] + proton [extracellular space] <=> Ethanol [cytosol] + proton [cytosol] | several | - | - | -
iron (II) transport via ABC system | ATP [cytosol] + Fe2+ [extracellular space] + Water [cytosol] => ADP [cytosol] + Fe2+ [cytosol] + proton [cytosol] + hydrogenphosphate [cytosol] | several | - | ERR1022367.contigs.RAST.CDS.1759 or ERR1022367.contigs.RAST.CDS.954 or ERR1022367.contigs.RAST.CDS.2117 | -
iron (III) transport via ABC system | ATP [cytosol] + Fe3+ [extracellular space] + Water [cytosol] => ADP [cytosol] + Fe3+ [cytosol] + proton [cytosol] + hydrogenphosphate [cytosol] | several | 3.6.3.30 | - | -
Folate Transport via Proton Symport | Folate [extracellular space] + proton [extracellular space] <=> Folate [cytosol] + proton [cytosol] | several | - | - | -
formate transport in via proton symport | Formate [extracellular space] + proton [extracellular space] <=> Formate [cytosol] + proton [cytosol] | several | - | ERR1022367.contigs.RAST.CDS.2438 | -
D-fructose transport via PEP:Pyr PTS | D-Fructose [extracellular space] + Phosphoenolpyruvate [cytosol] => D-Fructose 1-phosphate [cytosol] + Pyruvate [cytosol] | several | - | ERR1022367.contigs.RAST.CDS.1239 and ERR1022367.contigs.RAST.CDS.1001 and ERR1022367.contigs.RAST.CDS.1001 and unknown gene and ERR1022367.contigs.RAST.CDS.1001 | -
Galactitol transport via PEP:Pyr PTS | galactitol [extracellular space] + Phosphoenolpyruvate [cytosol] => Galactitol 1-phosphate [cytosol] + Pyruvate [cytosol] | several | - | unknown gene and ERR1022367.contigs.RAST.CDS.1239 and unknown genes | -
D-glucosamine transport via PEP:Pyr PTS | D-Glucosamine [extracellular space] + Phosphoenolpyruvate [cytosol] => D-Glucosamine 6-phosphate [cytosol] + Pyruvate [cytosol] | several | - | unknown gene and ERR1022367.contigs.RAST.CDS.1239 | -
D-glucose transport via ABC system | ATP [cytosol] + D-glucose [extracellular space] + Water [cytosol] => ADP [cytosol] + D-glucose [cytosol] + proton [cytosol] + hydrogenphosphate [cytosol] | several | 3.6.3.17 | ERR1022367.contigs.RAST.CDS.1916 or ERR1022367.contigs.RAST.CDS.505 | -
D-glucose transport via PEP:Pyr PTS | D-glucose [extracellular space] + Phosphoenolpyruvate [cytosol] => D-Glucose 6-phosphate [cytosol] + Pyruvate [cytosol] | several | - | (ERR1022367.contigs.RAST.CDS.1237 and ERR1022367.contigs.RAST.CDS.1237 and ERR1022367.contigs.RAST.CDS.1237) or (ERR1022367.contigs.RAST.CDS.1239 and ERR1022367.contigs.RAST.CDS.1237 and ERR1022367.contigs.RAST.CDS.1237 and ERR1022367.contigs.RAST.CDS.1237 and unknown gene) or ((ERR1022367.contigs.RAST.CDS.390 or ERR1022367.contigs.RAST.CDS.1048 or ERR1022367.contigs.RAST.CDS.1236) and (ERR1022367.contigs.RAST.CDS.390 or ERR1022367.contigs.RAST.CDS.1048 or ERR1022367.contigs.RAST.CDS.1236)) | -
L-glutamine transport via ABC system | ATP [cytosol] + L-glutamine [extracellular space] + Water [cytosol] => ADP [cytosol] + L-glutamine [cytosol] + proton [cytosol] + hydrogenphosphate [cytosol] | several | 3.6.3.21 | ERR1022367.contigs.RAST.CDS.2012 and unknown genes | -
L-glutamate transport via proton symport, reversible | L-glutamate [extracellular space] + proton [extracellular space] <=> L-glutamate [cytosol] + proton [cytosol] | several | - | ERR1022367.contigs.RAST.CDS.593 | -
Glycyl-L-asparagine transport via ABC system | ATP [cytosol] + Glycyl-L-asparagine [extracellular space] + Water [cytosol] => ADP [cytosol] + Glycyl-L-asparagine [cytosol] + proton [cytosol] + hydrogenphosphate [cytosol] | several | - | (ERR1022367.contigs.RAST.CDS.2089 or ERR1022367.contigs.RAST.CDS.494 or ERR1022367.contigs.RAST.CDS.2122) or (ERR1022367.contigs.RAST.CDS.2124 or ERR1022367.contigs.RAST.CDS.492 or ERR1022367.contigs.RAST.CDS.2091) or (ERR1022367.contigs.RAST.CDS.2123 or ERR1022367.contigs.RAST.CDS.493 or ERR1022367.contigs.RAST.CDS.2090) or (ERR1022367.contigs.RAST.CDS.2126 or ERR1022367.contigs.RAST.CDS.1623 or ERR1022367.contigs.RAST.CDS.2093 or ERR1022367.contigs.RAST.CDS.490) | -
Glycyl-L-aspartate transport via ABC system | ATP [cytosol] + Glycyl-L-aspartate [extracellular space] + Water [cytosol] => ADP [cytosol] + Glycyl-L-aspartate [cytosol] + proton [cytosol] + hydrogenphosphate [cytosol] | several | - | (ERR1022367.contigs.RAST.CDS.2089 or ERR1022367.contigs.RAST.CDS.494 or ERR1022367.contigs.RAST.CDS.2122) or (ERR1022367.contigs.RAST.CDS.2124 or ERR1022367.contigs.RAST.CDS.492 or ERR1022367.contigs.RAST.CDS.2091) or (ERR1022367.contigs.RAST.CDS.2090 or ERR1022367.contigs.RAST.CDS.493 or ERR1022367.contigs.RAST.CDS.2123) or (ERR1022367.contigs.RAST.CDS.490 or ERR1022367.contigs.RAST.CDS.2093 or ERR1022367.contigs.RAST.CDS.1623 or ERR1022367.contigs.RAST.CDS.2126) | -
sn-Glycerol 3-phosphate transport via ABC system | ATP [cytosol] + Glycerol 3-phosphate [extracellular space] + Water [cytosol] => ADP [cytosol] + Glycerol 3-phosphate [cytosol] + proton [cytosol] + hydrogenphosphate [cytosol] | several | 3.6.3.20 | ERR1022367.contigs.RAST.CDS.2170 or ERR1022367.contigs.RAST.CDS.1919 | -
Gly-Cys ABC transporter | ATP [cytosol] + Gly-Cys [extracellular space] + Water [cytosol] => ADP [cytosol] + Gly-Cys [cytosol] + proton [cytosol] + hydrogenphosphate [cytosol] | several | - | (ERR1022367.contigs.RAST.CDS.2122 or ERR1022367.contigs.RAST.CDS.494 or ERR1022367.contigs.RAST.CDS.2089) or (ERR1022367.contigs.RAST.CDS.2124 or ERR1022367.contigs.RAST.CDS.492 or ERR1022367.contigs.RAST.CDS.2091) or (ERR1022367.contigs.RAST.CDS.493 or ERR1022367.contigs.RAST.CDS.2123 or ERR1022367.contigs.RAST.CDS.2090) or (ERR1022367.contigs.RAST.CDS.490 or ERR1022367.contigs.RAST.CDS.1623 or ERR1022367.contigs.RAST.CDS.2093 or ERR1022367.contigs.RAST.CDS.2126) | -
Glycyl-L-glutamine transport via ABC system | ATP [cytosol] + Glycyl-L-glutamine [extracellular space] + Water [cytosol] => ADP [cytosol] + Glycyl-L-glutamine [cytosol] + proton [cytosol] + hydrogenphosphate [cytosol] | several | - | (ERR1022367.contigs.RAST.CDS.2089 or ERR1022367.contigs.RAST.CDS.2122 or ERR1022367.contigs.RAST.CDS.494) or (ERR1022367.contigs.RAST.CDS.2091 or ERR1022367.contigs.RAST.CDS.492 or ERR1022367.contigs.RAST.CDS.2124) or (ERR1022367.contigs.RAST.CDS.2090 or ERR1022367.contigs.RAST.CDS.493 or ERR1022367.contigs.RAST.CDS.2123) or (ERR1022367.contigs.RAST.CDS.490 or ERR1022367.contigs.RAST.CDS.2093 or ERR1022367.contigs.RAST.CDS.1623 or ERR1022367.contigs.RAST.CDS.2126) | -
Glycyl-L-glutamate transport via ABC system | ATP [cytosol] + Glycyl-L-glutamate [extracellular space] + Water [cytosol] => ADP [cytosol] + Glycyl-L-glutamate [cytosol] + proton [cytosol] + hydrogenphosphate [cytosol] | several | - | (ERR1022367.contigs.RAST.CDS.494 or ERR1022367.contigs.RAST.CDS.2122 or ERR1022367.contigs.RAST.CDS.2089) or (ERR1022367.contigs.RAST.CDS.2124 or ERR1022367.contigs.RAST.CDS.492 or ERR1022367.contigs.RAST.CDS.2091) or (ERR1022367.contigs.RAST.CDS.2090 or ERR1022367.contigs.RAST.CDS.493 or ERR1022367.contigs.RAST.CDS.2123) or (ERR1022367.contigs.RAST.CDS.490 or ERR1022367.contigs.RAST.CDS.2093 or ERR1022367.contigs.RAST.CDS.1623 or ERR1022367.contigs.RAST.CDS.2126) | -
Transport of Glycylleucine by the Apical Pept1 Amino Acid Transporters | Glycylleucine [extracellular space] + proton [extracellular space] => Glycylleucine [cytosol] + proton [cytosol] | several | - | (ERR1022367.contigs.RAST.CDS.2122 or ERR1022367.contigs.RAST.CDS.494 or ERR1022367.contigs.RAST.CDS.2089) or (ERR1022367.contigs.RAST.CDS.492 or ERR1022367.contigs.RAST.CDS.2091 or ERR1022367.contigs.RAST.CDS.2124) or (ERR1022367.contigs.RAST.CDS.2123 or ERR1022367.contigs.RAST.CDS.493 or ERR1022367.contigs.RAST.CDS.2090) or (ERR1022367.contigs.RAST.CDS.2126 or ERR1022367.contigs.RAST.CDS.1623 or ERR1022367.contigs.RAST.CDS.2093 or ERR1022367.contigs.RAST.CDS.490) | -
Glycyl-L-methionine transport via ABC system | ATP [cytosol] + Glycyl-L-methionine [extracellular space] + Water [cytosol] => ADP [cytosol] + Glycyl-L-methionine [cytosol] + proton [cytosol] + hydrogenphosphate [cytosol] | several | - | (ERR1022367.contigs.RAST.CDS.494 or ERR1022367.contigs.RAST.CDS.2122 or ERR1022367.contigs.RAST.CDS.2089) or (ERR1022367.contigs.RAST.CDS.2124 or ERR1022367.contigs.RAST.CDS.492 or ERR1022367.contigs.RAST.CDS.2091) or (ERR1022367.contigs.RAST.CDS.2090 or ERR1022367.contigs.RAST.CDS.2123 or ERR1022367.contigs.RAST.CDS.493) or (ERR1022367.contigs.RAST.CDS.2126 or ERR1022367.contigs.RAST.CDS.1623 or ERR1022367.contigs.RAST.CDS.2093 or ERR1022367.contigs.RAST.CDS.490) | -
Glycyl-L-phenylalanine transport via ABC system | ATP [cytosol] + Glycylphenylalanine [extracellular space] + Water [cytosol] => ADP [cytosol] + Glycylphenylalanine [cytosol] + proton [cytosol] + hydrogenphosphate [cytosol] | several | - | (ERR1022367.contigs.RAST.CDS.2122 or ERR1022367.contigs.RAST.CDS.494 or ERR1022367.contigs.RAST.CDS.2089) or (ERR1022367.contigs.RAST.CDS.2124 or ERR1022367.contigs.RAST.CDS.492 or ERR1022367.contigs.RAST.CDS.2091) or (ERR1022367.contigs.RAST.CDS.2090 or ERR1022367.contigs.RAST.CDS.2123 or ERR1022367.contigs.RAST.CDS.493) or (ERR1022367.contigs.RAST.CDS.490 or ERR1022367.contigs.RAST.CDS.2093 or ERR1022367.contigs.RAST.CDS.1623 or ERR1022367.contigs.RAST.CDS.2126) | -
Glycyl-L-proline transport via ABC system | ATP [cytosol] + Glycylproline [extracellular space] + Water [cytosol] => ADP [cytosol] + Glycylproline [cytosol] + proton [cytosol] + hydrogenphosphate [cytosol] | several | - | (ERR1022367.contigs.RAST.CDS.2089 or ERR1022367.contigs.RAST.CDS.494 or ERR1022367.contigs.RAST.CDS.2122) or (ERR1022367.contigs.RAST.CDS.492 or ERR1022367.contigs.RAST.CDS.2091 or ERR1022367.contigs.RAST.CDS.2124) or (ERR1022367.contigs.RAST.CDS.2090 or ERR1022367.contigs.RAST.CDS.493 or ERR1022367.contigs.RAST.CDS.2123) or (ERR1022367.contigs.RAST.CDS.2093 or ERR1022367.contigs.RAST.CDS.1623 or ERR1022367.contigs.RAST.CDS.490 or ERR1022367.contigs.RAST.CDS.2126) | -
Glycyl-L-tyrosine transport via ABC system | ATP [cytosol] + Glycyl-L-tyrosine [extracellular space] + Water [cytosol] => ADP [cytosol] + Glycyl-L-tyrosine [cytosol] + proton [cytosol] + hydrogenphosphate [cytosol] | several | - | (ERR1022367.contigs.RAST.CDS.2122 or ERR1022367.contigs.RAST.CDS.494 or ERR1022367.contigs.RAST.CDS.2089) or (ERR1022367.contigs.RAST.CDS.2124 or ERR1022367.contigs.RAST.CDS.2091 or ERR1022367.contigs.RAST.CDS.492) or (ERR1022367.contigs.RAST.CDS.2123 or ERR1022367.contigs.RAST.CDS.493 or ERR1022367.contigs.RAST.CDS.2090) or (ERR1022367.contigs.RAST.CDS.2126 or ERR1022367.contigs.RAST.CDS.1623 or ERR1022367.contigs.RAST.CDS.2093 or ERR1022367.contigs.RAST.CDS.490) | -
H2O Transport via Diffusion | Water [extracellular space] <=> Water [cytosol] | several | - | - | -
Heme transport via ABC system | ATP [cytosol] + Water [cytosol] + Protoheme [extracellular space] => ADP [cytosol] + proton [cytosol] + Protoheme [cytosol] + hydrogenphosphate [cytosol] | several | 3.6.3.41 | - | -
Mercury (Hg+2) ABC transporter | ATP [cytosol] + Water [cytosol] + Hg2+ [cytosol] => ADP [cytosol] + proton [cytosol] + Hg2+ [extracellular space] + hydrogenphosphate [cytosol] | several | - | ERR1022367.contigs.RAST.CDS.1636 or ERR1022367.contigs.RAST.CDS.1728 or ERR1022367.contigs.RAST.CDS.396 or ERR1022367.contigs.RAST.CDS.1148 or ERR1022367.contigs.RAST.CDS.1718 | -
L-histidine reversible transport via proton symport | proton [extracellular space] + L-histidine [extracellular space] <=> proton [cytosol] + L-histidine [cytosol] | several | - | - | -
Hypoxanthine Transport | Hypoxanthine [extracellular space] <=> Hypoxanthine [cytosol] | several | - | ERR1022367.contigs.RAST.CDS.909 | -
L-isoleucine reversible transport via proton symport | proton [extracellular space] + L-isoleucine [extracellular space] <=> proton [cytosol] + L-isoleucine [cytosol] | several | - | ERR1022367.contigs.RAST.CDS.219 or ERR1022367.contigs.RAST.CDS.769 or ERR1022367.contigs.RAST.CDS.1804 | -
Transport of Inosine (Diffusion) | Inosine [extracellular space] <=> Inosine [cytosol] | several | - | - | -
L-leucine reversible transport via proton symport | proton [extracellular space] + L-leucine [extracellular space] <=> proton [cytosol] + L-leucine [cytosol] | several | - | ERR1022367.contigs.RAST.CDS.219 or ERR1022367.contigs.RAST.CDS.769 or ERR1022367.contigs.RAST.CDS.1804 | -
L-lysine transport via ABC system | ATP [cytosol] + Water [cytosol] + L-lysine [extracellular space] => ADP [cytosol] + proton [cytosol] + L-lysine [cytosol] + hydrogenphosphate [cytosol] | several | 3.6.3.21 | ERR1022367.contigs.RAST.CDS.2010 | -
L-Lactate Reversible Transport via Proton Symport | proton [extracellular space] + L-lactate [extracellular space] <=> proton [cytosol] + L-lactate [cytosol] | several | - | - | -
maltohexaose transport via ABC system | ATP [cytosol] + Water [cytosol] + Maltohexaose [extracellular space] => ADP [cytosol] + proton [cytosol] + Maltohexaose [cytosol] + hydrogenphosphate [cytosol] | several | - | ERR1022367.contigs.RAST.CDS.28 or ERR1022367.contigs.RAST.CDS.27 or ERR1022367.contigs.RAST.CDS.1916 or (ERR1022367.contigs.RAST.CDS.2172 or ERR1022367.contigs.RAST.CDS.792 or ERR1022367.contigs.RAST.CDS.1872) | -
Maltotriose transport via ABC system | ATP [cytosol] + Water [cytosol] + maltotriose [extracellular space] => ADP [cytosol] + proton [cytosol] + maltotriose [cytosol] + hydrogenphosphate [cytosol] | several | 3.6.3 | (ERR1022367.contigs.RAST.CDS.1872 or ERR1022367.contigs.RAST.CDS.792 or ERR1022367.contigs.RAST.CDS.2172) and ERR1022367.contigs.RAST.CDS.1916 and ERR1022367.contigs.RAST.CDS.27 and ERR1022367.contigs.RAST.CDS.28 | -
maltose transport via ABC system | ATP [cytosol] + Water [cytosol] + Maltose [extracellular space] => ADP [cytosol] + proton [cytosol] + Maltose [cytosol] + hydrogenphosphate [cytosol] | several | 3.6.3.19 | ERR1022367.contigs.RAST.CDS.1916 or (ERR1022367.contigs.RAST.CDS.1916 or ERR1022367.contigs.RAST.CDS.505) or (ERR1022367.contigs.RAST.CDS.28 and ERR1022367.contigs.RAST.CDS.27 and (ERR1022367.contigs.RAST.CDS.2172 or ERR1022367.contigs.RAST.CDS.1872 or ERR1022367.contigs.RAST.CDS.792)) | -
maltose transport via PEP:Pyr PTS | Maltose [extracellular space] + Phosphoenolpyruvate [cytosol] => Maltose 6-phosphate [cytosol] + Pyruvate [cytosol] | several | - | (ERR1022367.contigs.RAST.CDS.1048 or ERR1022367.contigs.RAST.CDS.390 or ERR1022367.contigs.RAST.CDS.1236) and unknown gene and (ERR1022367.contigs.RAST.CDS.1048 or ERR1022367.contigs.RAST.CDS.390 or ERR1022367.contigs.RAST.CDS.1236) and ERR1022367.contigs.RAST.CDS.1239 | -
D-mannose transport via PEP:Pyr PTS | D-Mannose [extracellular space] + Phosphoenolpyruvate [cytosol] => D-Mannose 6-phosphate [cytosol] + Pyruvate [cytosol] | several | - | unknown genes and ERR1022367.contigs.RAST.CDS.1239 and unknown genes | -
Melibiose transport in via symport, reversible | proton [extracellular space] + Melibiose [extracellular space] <=> proton [cytosol] + Melibiose [cytosol] | several | - | ERR1022367.contigs.RAST.CDS.797 | -
L-methionyl-L-alanine transport via ABC system | ATP [cytosol] + Water [cytosol] + L-methionyl-L-alanine [extracellular space] => ADP [cytosol] + proton [cytosol] + L-methionyl-L-alanine [cytosol] + hydrogenphosphate [cytosol] | several | - | (ERR1022367.contigs.RAST.CDS.2122 or ERR1022367.contigs.RAST.CDS.494 or ERR1022367.contigs.RAST.CDS.2089) or (ERR1022367.contigs.RAST.CDS.2091 or ERR1022367.contigs.RAST.CDS.492 or ERR1022367.contigs.RAST.CDS.2124) or (ERR1022367.contigs.RAST.CDS.493 or ERR1022367.contigs.RAST.CDS.2123 or ERR1022367.contigs.RAST.CDS.2090) or (ERR1022367.contigs.RAST.CDS.490 or ERR1022367.contigs.RAST.CDS.1623 or ERR1022367.contigs.RAST.CDS.2093 or ERR1022367.contigs.RAST.CDS.2126) | -
D-methionine transport via ABC system | ATP [cytosol] + Water [cytosol] + D-Methionine [extracellular space] => ADP [cytosol] + proton [cytosol] + D-Methionine [cytosol] + hydrogenphosphate [cytosol] | several | - | unknown gene and (ERR1022367.contigs.RAST.CDS.1306 or ERR1022367.contigs.RAST.CDS.2199) and (ERR1022367.contigs.RAST.CDS.1307 or ERR1022367.contigs.RAST.CDS.2200) | -
L-methionine S-oxide transport via ABC system | ATP [cytosol] + Water [cytosol] + L-Methionine Sulfoxide [extracellular space] => ADP [cytosol] + proton [cytosol] + L-Methionine Sulfoxide [cytosol] + hydrogenphosphate [cytosol] | several | - | unknown gene and (ERR1022367.contigs.RAST.CDS.2199 or ERR1022367.contigs.RAST.CDS.1306) and (ERR1022367.contigs.RAST.CDS.1307 or ERR1022367.contigs.RAST.CDS.2200) | -
L-methionine R-oxide transport via ABC system | ATP [cytosol] + Water [cytosol] + L-methionine-R-sulfoxide [extracellular space] => ADP [cytosol] + proton [cytosol] + L-methionine-R-sulfoxide [cytosol] + hydrogenphosphate [cytosol] | several | - | unknown gene and (ERR1022367.contigs.RAST.CDS.2200 or ERR1022367.contigs.RAST.CDS.1307) and (ERR1022367.contigs.RAST.CDS.1306 or ERR1022367.contigs.RAST.CDS.2199) | -
L-methionine transport via ABC system | ATP [cytosol] + Water [cytosol] + L-methionine [extracellular space] => ADP [cytosol] + proton [cytosol] + L-methionine [cytosol] + hydrogenphosphate [cytosol] | several | - | unknown gene and (ERR1022367.contigs.RAST.CDS.1307 or ERR1022367.contigs.RAST.CDS.2200) and (ERR1022367.contigs.RAST.CDS.2199 or ERR1022367.contigs.RAST.CDS.1306) | -
Menaquinone secretion (menaquinone 7) | Menaquinone 7 [extracellular space] => Menaquinone 7 [cytosol] | several | - | - | -
mannitol transport via PEP:Pyr PTS | D-Mannitol [extracellular space] + Phosphoenolpyruvate [cytosol] => D-Mannitol 1-phosphate [cytosol] + Pyruvate [cytosol] | several | - | unknown gene and ERR1022367.contigs.RAST.CDS.1239 and unknown genes | -
manganese transport in via proton symport | proton [extracellular space] + Mn2+ [extracellular space] => proton [cytosol] + Mn2+ [cytosol] | several | - | - | -
Sodium Proton Antiporter (H:Na Is 1:1) | proton [extracellular space] + Sodium [cytosol] <=> proton [cytosol] + Sodium [extracellular space] | several | - | (ERR1022367.contigs.RAST.CDS.1685 or ERR1022367.contigs.RAST.CDS.1801 or ERR1022367.contigs.RAST.CDS.1433) or (ERR1022367.contigs.RAST.CDS.1155 and (ERR1022367.contigs.RAST.CDS.1433 or ERR1022367.contigs.RAST.CDS.1801 or ERR1022367.contigs.RAST.CDS.1685)) | -
Transport of Ammonium ion | Ammonium [extracellular space] <=> Ammonium [cytosol] | several | 3.2.1.18 | - | -
NMN permease | NMN [extracellular space] => NMN [cytosol] | several | - | - | -
O2 transport in via diffusion | O2 [extracellular space] => O2 [cytosol] | several | - | - | -
Lead (Pb+2) ABC transporter | ATP [cytosol] + Water [cytosol] + Lead [cytosol] => ADP [cytosol] + proton [cytosol] + Lead [extracellular space] + hydrogenphosphate [cytosol] | several | - | ERR1022367.contigs.RAST.CDS.1148 or ERR1022367.contigs.RAST.CDS.1718 or ERR1022367.contigs.RAST.CDS.1636 or ERR1022367.contigs.RAST.CDS.1728 or ERR1022367.contigs.RAST.CDS.396 | -
L-phenylalanine reversible transport via proton symport | proton [extracellular space] + L-phenylalanine [extracellular space] <=> proton [cytosol] + L-phenylalanine [cytosol] | several | - | - | -
phosphate transport via ABC system | ATP [cytosol] + Water [cytosol] + hydrogenphosphate [extracellular space] => ADP [cytosol] + proton [cytosol] + 2 hydrogenphosphate [cytosol] | several | 3.6.3.27 | ERR1022367.contigs.RAST.CDS.962 and ERR1022367.contigs.RAST.CDS.965 and ERR1022367.contigs.RAST.CDS.964 and ERR1022367.contigs.RAST.CDS.963 | -
PIt7ir | 3 Sodium [extracellular space] + hydrogenphosphate [extracellular space] => 3 Sodium [cytosol] + hydrogenphosphate [cytosol] | several | - | ERR1022367.contigs.RAST.CDS.771 or ERR1022367.contigs.RAST.CDS.773 | -
Pantothenate sodium symporter | Sodium [extracellular space] + (R)-Pantothenate [extracellular space] => Sodium [cytosol] + (R)-Pantothenate [cytosol] | several | - | - | -
L-Proline Reversible Transport via Proton Symport | proton [extracellular space] + L-proline [extracellular space] <=> proton [cytosol] + L-proline [cytosol] | several | - | - | -
Putrescine-ABC transport | ATP [cytosol] + Water [cytosol] + Putrescine [extracellular space] => ADP [cytosol] + proton [cytosol] + hydrogenphosphate [cytosol] + Putrescine [cytosol] | several | 3.6.3.31 | (ERR1022367.contigs.RAST.CDS.1345 or ERR1022367.contigs.RAST.CDS.1991) and (ERR1022367.contigs.RAST.CDS.1990 or ERR1022367.contigs.RAST.CDS.1342) and unknown gene and (ERR1022367.contigs.RAST.CDS.1993 or ERR1022367.contigs.RAST.CDS.1344) and unknown genes and (ERR1022367.contigs.RAST.CDS.1992 or ERR1022367.contigs.RAST.CDS.1343) | -
riboflavin transport in via proton symport reversible | proton [extracellular space] + Riboflavin [extracellular space] <=> proton [cytosol] + Riboflavin [cytosol] | several | - | ERR1022367.contigs.RAST.CDS.1871 | -
salicin transport via PEP:Pyr PTS | Phosphoenolpyruvate [cytosol] + Salicin [extracellular space] => Pyruvate [cytosol] + Salicin 6-phosphate [cytosol] | several | - | ERR1022367.contigs.RAST.CDS.1239 and (ERR1022367.contigs.RAST.CDS.190 or ERR1022367.contigs.RAST.CDS.611 or ERR1022367.contigs.RAST.CDS.366) and (ERR1022367.contigs.RAST.CDS.366 or ERR1022367.contigs.RAST.CDS.611 or ERR1022367.contigs.RAST.CDS.190) and (ERR1022367.contigs.RAST.CDS.366 or ERR1022367.contigs.RAST.CDS.611 or ERR1022367.contigs.RAST.CDS.190) and unknown gene | -
D sorbitol transport via PEPPyr PTS | Phosphoenolpyruvate [cytosol] + D-glucitol [extracellular space] => Pyruvate [cytosol] + D-Sorbitol 6-phosphate [cytosol] | several | - | unknown gene and ERR1022367.contigs.RAST.CDS.1239 and unknown genes | -
L-serine reversible transport via proton symport | proton [extracellular space] + L-serine [extracellular space] <=> proton [cytosol] + L-serine [cytosol] | several | - | - | -
sulfate transport in via proton symport | proton [extracellular space] + sulfate [extracellular space] <=> proton [cytosol] + sulfate [cytosol] | several | - | ERR1022367.contigs.RAST.CDS.2166 or ERR1022367.contigs.RAST.CDS.1318 | -
spermidine transport via ABC system | ATP [cytosol] + Water [cytosol] + Spermidine [extracellular space] => ADP [cytosol] + proton [cytosol] + hydrogenphosphate [cytosol] + Spermidine [cytosol] | several | 3.6.3.31 | unknown genes and (ERR1022367.contigs.RAST.CDS.1343 or ERR1022367.contigs.RAST.CDS.1992) and unknown gene and (ERR1022367.contigs.RAST.CDS.1993 or ERR1022367.contigs.RAST.CDS.1344) and (ERR1022367.contigs.RAST.CDS.1991 or ERR1022367.contigs.RAST.CDS.1345) and (ERR1022367.contigs.RAST.CDS.1990 or ERR1022367.contigs.RAST.CDS.1342) | -
Succinate transport via diffusion | Succinate [cytosol] <=> Succinate [extracellular space] | several | - | - | -
sucrose transport via PEP:Pyr PTS | Phosphoenolpyruvate [cytosol] + Sucrose [extracellular space] => Pyruvate [cytosol] + Sucrose 6-phosphate [cytosol] | several | 2.7.1.69 | (ERR1022367.contigs.RAST.CDS.2215 or ERR1022367.contigs.RAST.CDS.2216 or ERR1022367.contigs.RAST.CDS.2444) and ERR1022367.contigs.RAST.CDS.1239 and (ERR1022367.contigs.RAST.CDS.2215 or ERR1022367.contigs.RAST.CDS.2216 or ERR1022367.contigs.RAST.CDS.2444) and unknown gene | -
Thiamine Transport in via Proton Antiport | proton [cytosol] + Thiamin [extracellular space] <=> proton [extracellular space] + Thiamin [cytosol] | several | - | - | -
trehalose transport via PEP:Pyr PTS | Phosphoenolpyruvate [cytosol] + Trehalose [extracellular space] => Pyruvate [cytosol] + alpha,alpha-Trehalose 6-phosphate [cytosol] | several | 2.7.1.69 | unknown gene and ERR1022367.contigs.RAST.CDS.1239 and unknown genes | -
L-tryptophan reversible transport via proton symport | proton [extracellular space] + L-tryptophan [extracellular space] <=> proton [cytosol] + L-tryptophan [cytosol] | several | - | - | -
L-tyrosine reversible transport via proton symport | proton [extracellular space] + L-tyrosine [extracellular space] <=> proton [cytosol] + L-tyrosine [cytosol] | several | - | - | -
uracil transport in via proton symport reversible | proton [extracellular space] + uracil [extracellular space] <=> proton [cytosol] + uracil [cytosol] | several | - | ERR1022367.contigs.RAST.CDS.923 | -
L-valine reversible transport via proton symport | proton [extracellular space] + L-valine [extracellular space] <=> proton [cytosol] + L-valine [cytosol] | several | - | ERR1022367.contigs.RAST.CDS.769 or ERR1022367.contigs.RAST.CDS.219 or ERR1022367.contigs.RAST.CDS.1804 | -
zinc transport via ABC system | ATP [cytosol] + Water [cytosol] + Zinc [extracellular space] => ADP [cytosol] + proton [cytosol] + hydrogenphosphate [cytosol] + Zinc [cytosol] | several | 3.6.3.5 | ERR1022367.contigs.RAST.CDS.1958 and ERR1022367.contigs.RAST.CDS.1957 and ERR1022367.contigs.RAST.CDS.1956 | -
Major Facilitator (Mfs) Tcdb:2.A.18.6.3 | L-glutamate [extracellular space] + Sodium [extracellular space] => L-glutamate [cytosol] + Sodium [cytosol] | several | - | ERR1022367.contigs.RAST.CDS.593 or ERR1022367.contigs.RAST.CDS.54 | -
Major Facilitator(MFS) TCDB:2.A.1.14.6 | Chloride [extracellular space] <=> Chloride [cytosol] | several | - | ERR1022367.contigs.RAST.CDS.1677 | -
Copper transport via ABC system | ATP [cytosol] + Cu2+ [extracellular space] + Water [cytosol] => ADP [cytosol] + Cu2+ [cytosol] + proton [cytosol] + hydrogenphosphate [cytosol] | several | 3.6.3.4 | ERR1022367.contigs.RAST.CDS.396 or ERR1022367.contigs.RAST.CDS.1636 or ERR1022367.contigs.RAST.CDS.1728 or ERR1022367.contigs.RAST.CDS.1148 or ERR1022367.contigs.RAST.CDS.1718 | -
Copper export via ATPase | ATP [cytosol] + Cu2+ [cytosol] + Water [cytosol] => ADP [cytosol] + Cu2+ [extracellular space] + proton [cytosol] + hydrogenphosphate [cytosol] | several | 3.6.3, 3.6.3.4 | ERR1022367.contigs.RAST.CDS.1636 or ERR1022367.contigs.RAST.CDS.1728 or ERR1022367.contigs.RAST.CDS.396 or ERR1022367.contigs.RAST.CDS.1148 or ERR1022367.contigs.RAST.CDS.1718 | -
potassium transport via uniport reversible (facilitated diffusion) | potassium [extracellular space] <=> potassium [cytosol] | several | - | - | -
potassium proton antiporter irreversible | proton [extracellular space] + potassium [cytosol] => proton [cytosol] + potassium [extracellular space] | several | - | ERR1022367.contigs.RAST.CDS.645 or (ERR1022367.contigs.RAST.CDS.1525 or ERR1022367.contigs.RAST.CDS.1524) | -
magnesium transport via ABC system | ATP [cytosol] + Water [cytosol] + magnesium [extracellular space] => ADP [cytosol] + proton [cytosol] + magnesium [cytosol] + hydrogenphosphate [cytosol] | several | 3.6.3.2 | - | -
magnesium transport in/out via permease (no H+) | magnesium [cytosol] <=> magnesium [extracellular space] | several | - | ERR1022367.contigs.RAST.CDS.1741 | -
ornithine transport via ABC system | ATP [cytosol] + Water [cytosol] + Ornithine [extracellular space] => ADP [cytosol] + proton [cytosol] + Ornithine [cytosol] + hydrogenphosphate [cytosol] | several | 3.6.3.21 | ERR1022367.contigs.RAST.CDS.2010 | -
Y+Lat2 Utilized Transport | L-arginine [extracellular space] + Ornithine [cytosol] <=> L-arginine [cytosol] + Ornithine [extracellular space] | several | - | ERR1022367.contigs.RAST.CDS.428 | -